Protoheme biosynthesis in Pseudorhizobium flavum

Class: Porphyrin-containing compound metabolism. Proteins placed by automatic annotation (unreviewed entries).

Sub-pathway: protoheme from protoporphyrin-IX
Step 1 of 1: protoporphyrin ferrochelatase (EC 4.98.1.1); coproporphyrin ferrochelatase (EC 4.99.1.9). Genes: hemH (HNQ75_002755, A0A7W9YYJ6)
  heme b + 2 H(+) = protoporphyrin IX + Fe(2+) [RHEA:22584]
  Fe-coproporphyrin III + 2 H(+) = coproporphyrin III + Fe(2+) [RHEA:49572]
